L-lysine biosynthesis via DAP pathway in Bifidobacterium [indicum] DSM 20214 = LMG 11587

Class: Amino-acid biosynthesis. Proteins placed by automatic annotation (unreviewed entries).

Sub-pathway: (S)-tetrahydrodipicolinate from L-aspartate
Step 1 of 4: aspartate kinase (EC 2.7.2.4). Genes: BINDI_1260 (A0A087VVG9)
  L-aspartate + ATP = 4-phospho-L-aspartate + ADP [RHEA:23776]
Step 2 of 4: aspartate-semialdehyde dehydrogenase (EC 1.2.1.11). Genes: asd (BINDI_1258, A0A087VW37)
  L-aspartate 4-semialdehyde + phosphate + NADP(+) = 4-phospho-L-aspartate + NADPH + H(+) [RHEA:24284]
Step 3 of 4: 4-hydroxy-tetrahydrodipicolinate synthase (EC 4.3.3.7). Genes: dapA (BINDI_0298, A0A087VTC6)
  L-aspartate 4-semialdehyde + pyruvate = (2S,4S)-4-hydroxy-2,3,4,5-tetrahydrodipicolinate + H2O + H(+) [RHEA:34171]
Step 4 of 4: 4-hydroxy-tetrahydrodipicolinate reductase (EC 1.17.1.8). Genes: dapB (BINDI_0297, A0A087VT91)
  (S)-2,3,4,5-tetrahydrodipicolinate + NAD(+) + H2O = (2S,4S)-4-hydroxy-2,3,4,5-tetrahydrodipicolinate + NADH + H(+) [RHEA:35323]
  (S)-2,3,4,5-tetrahydrodipicolinate + NADP(+) + H2O = (2S,4S)-4-hydroxy-2,3,4,5-tetrahydrodipicolinate + NADPH + H(+) [RHEA:35331]

Sub-pathway: LL-2,6-diaminopimelate from (S)-tetrahydrodipicolinate (succinylase route)
Step 1 of 3: 2,3,4,5-tetrahydropyridine-2,6-dicarboxylate N-succinyltransferase (EC 2.3.1.117). Genes: dapD (BINDI_0980, A0A087VVB0)
  (S)-2,3,4,5-tetrahydrodipicolinate + succinyl-CoA + H2O = (S)-2-succinylamino-6-oxoheptanedioate + CoA [RHEA:17325]

Sub-pathway: DL-2,6-diaminopimelate from LL-2,6-diaminopimelate
Step 1 of 1: diaminopimelate epimerase (EC 5.1.1.7). Genes: dapF (BINDI_0344, A0A087VTH8)
  (2S,6S)-2,6-diaminopimelate = meso-2,6-diaminopimelate [RHEA:15393]

Sub-pathway: L-lysine from DL-2,6-diaminopimelate
Step 1 of 1: diaminopimelate decarboxylase (EC 4.1.1.20). Genes: lysA (BINDI_1179, A0A087VVA1)
  meso-2,6-diaminopimelate + H(+) = L-lysine + CO2 [RHEA:15101]
